Organism: Mus musculus (translated from human by orthology)
Evidence: text mining, prediction, high-throughput screens or automatic expansion of pathway diagrams; not curated as such by hand

Text-mined or predicted regulation:
Transcription factors without a cited paper, each regulates transcription of [this gene product]: Cebpa, Egr1, Foxa1, Hnf4a, Tfap2c [PAZAR, DoRothEA confidence D]

Target: Tmem191
Identifier: Q9JJB1
Protein name: Transmembrane protein 191